UDP-N-acetyl-alpha-D-glucosamine biosynthesis in Bordetella ansorpii

Class: Nucleotide-sugar biosynthesis. Proteins placed by automatic annotation (unreviewed entries).

Sub-pathway: UDP-N-acetyl-alpha-D-glucosamine from N-acetyl-alpha-D-glucosamine 1-phosphate
Step 1 of 1: UDP-N-acetylglucosamine diphosphorylase (EC 2.7.7.23); glucosamine-1-phosphate N-acetyltransferase (EC 2.3.1.157). Genes: glmU (SAMEA3906486_00896, A0A157S7B2)
  N-acetyl-alpha-D-glucosamine 1-phosphate + UTP + H(+) = UDP-N-acetyl-alpha-D-glucosamine + diphosphate [RHEA:13509]
  alpha-D-glucosamine 1-phosphate + acetyl-CoA = N-acetyl-alpha-D-glucosamine 1-phosphate + CoA + H(+) [RHEA:13725]
